Transport in Cupriavidus basilensis 4G11
Subsystem of EMBL GEMs Cupriavidus basilensis 4G11, a genome-scale metabolic model of Cupriavidus basilensis 4G11. It holds 87 reactions and 101 genes.
The model file names no subsystems; reactions are grouped by the subsystem or pathway that their identifiers have in BiGG, VMH, KEGG or MetaCyc, so a group may be only a fragment of its pathway.

1. 2 Phosphoglycolate transport inout via proton symport (2PGLYCt6)
   H+ [extracellular space] + 2-Phosphoglycolate [extracellular space] <-> 2-Phosphoglycolate [cytosol] + H+ [cytosol]

2. 5 Methylthio D ribose transport inout via proton symport (5MTRt2)
   5-Methylthio-D-ribose [extracellular space] + H+ [extracellular space] <-> 5-Methylthio-D-ribose [cytosol] + H+ [cytosol]

3. Agmatine/putrescine antiporter (periplasm) (AGMPTRCtpp)
   Putrescine [cytosol] + Agmatine [periplasm] <-> Agmatine [cytosol] + Putrescine [periplasm]
   Genes: WP_052494457.1

4. L-alanine transport via ABC system (ALAabc)
   ATP [cytosol] + H2O [cytosol] + L-Alanine [extracellular space] -> ADP [cytosol] + L-Alanine [cytosol] + H+ [cytosol] + Phosphate [cytosol]
   Genes: F7R26_RS14090 [WP_043348012_1] and WP_043348014.1 and WP_043348016.1 and WP_043348021.1 and WP_043348023.1

5. L-arabinose transport via proton symport (ARBt2r)
   L-Arabinose [extracellular space] + H+ [extracellular space] <-> L-Arabinose [cytosol] + H+ [cytosol]
   Genes: WP_052494802.1

6. L-aspartate transport via ABC system (ASPabc), EC 3.6.3.21
   ATP [cytosol] + H2O [cytosol] + L-Aspartate [extracellular space] -> ADP [cytosol] + L-Aspartate [cytosol] + H+ [cytosol] + Phosphate [cytosol]
   Genes: WP_043343641.1 and WP_043343644.1 and WP_043343646.1 and WP_043343647.1

7. L aspartate reversible transport via proton symport (ASPt2r)
   L-Aspartate [extracellular space] + H+ [extracellular space] <-> L-Aspartate [cytosol] + H+ [cytosol]
   Genes: WP_043354260.1

8. Beta Alanine transport in via proton symport (BALAt2r)
   Beta-Alanine [extracellular space] + H+ [extracellular space] -> Beta-Alanine [cytosol] + H+ [cytosol]
   Genes: WP_043356387.1

9. Butanesulfonate transport via ABC system (BUTSabc)
   ATP [cytosol] + H2O [cytosol] + Butanesulfonate [extracellular space] -> ADP [cytosol] + H+ [cytosol] + Phosphate [cytosol] + Butanesulfonate [cytosol]
   Genes: WP_043356048.1 and WP_043356049.1 and WP_043356053.1

10. Calcium transport inout via proton antiporter (CAt4)
   Calcium [cytosol] + H+ [extracellular space] <-> H+ [cytosol] + Calcium [extracellular space]
   Genes: WP_043354645.1

11. Cadmium transport out via ABC system (CD2abc1), EC 3.6.3.46
   ATP [cytosol] + Cadmium [cytosol] + H2O [cytosol] -> ADP [cytosol] + H+ [cytosol] + Phosphate [cytosol] + Cadmium [extracellular space]
   Genes: WP_043346088.1

12. Cadminum transport out via antiport (CD2t4)
   Cadmium [cytosol] + H+ [extracellular space] + Potassium [extracellular space] -> H+ [cytosol] + Potassium [cytosol] + Cadmium [extracellular space]
   Genes: WP_043352901.1

13. Oligo-cellulose (6) transport via ABC system (CEL6abc)
   ATP [cytosol] + H2O [cytosol] + Cellulose (n=6 repeating units) [extracellular space] -> ADP [cytosol] + H+ [cytosol] + Phosphate [cytosol] + Cellulose (n=6 repeating units) [cytosol]

14. Citrate transport via acetate antiport (CITACt)
   Acetate [cytosol] + Citrate [extracellular space] -> Citrate [cytosol] + Acetate [extracellular space]
   Genes: WP_043355215.1

15. Cobalt (Co+2) transport via diffusion (extracellular to cytoplasm) (COBALTt5)
   Co2+ [cytosol] <-> Co2+ [extracellular space]
   Genes: WP_043342749.1

16. Chromate transport out via proton antiport (CRO4t3)
   H+ [extracellular space] + Chromate [cytosol] -> H+ [cytosol] + Chromate [extracellular space]
   Genes: WP_043355165.1 or WP_052494634.1

17. Cytosine transport in via proton symport (CSNt2)
   Cytosine [extracellular space] + H+ [extracellular space] -> Cytosine [cytosol] + H+ [cytosol]
   Genes: WP_052494615.1

18. Crotonobetaine transport in via ABC system (CTBTabc)
   ATP [cytosol] + H2O [cytosol] + Crotonobetaine [extracellular space] -> ADP [cytosol] + Crotonobetaine [cytosol] + H+ [cytosol] + Phosphate [cytosol]

19. Copper export via ATPase (Cut1), EC 3.6.3.4
   ATP [cytosol] + Cu2+ [cytosol] + H2O [cytosol] -> ADP [cytosol] + H+ [cytosol] + Phosphate [cytosol] + Cu2+ [extracellular space]
   Genes: WP_043350850.1 or WP_043356893.1

20. D-alanine transport via proton symport (DALAt2r)
   D-Alanine [extracellular space] + H+ [extracellular space] <-> D-Alanine [cytosol] + H+ [cytosol]
   Genes: WP_043354858.1

21. Dipeptide transport via ABC system  cgly (DIPEPabc15)
   ATP [cytosol] + H2O [cytosol] + Cys-Gly [extracellular space] -> ADP [cytosol] + Cys-Gly [cytosol] + H+ [cytosol] + Phosphate [cytosol]
   Genes: WP_043347554.1 and WP_043355446.1 and WP_043356849.1 and WP_043356854.1

22. D-serine transport via proton symport (DSERt2)
   H+ [extracellular space] + D-Serine [extracellular space] <-> H+ [cytosol] + D-Serine [cytosol]
   Genes: WP_043354858.1

23. Ethanolamine transport inout via proton symport (ETHAt6)
   Ethanolamine [extracellular space] + H+ [extracellular space] -> Ethanolamine [cytosol] + H+ [cytosol]
   Genes: WP_043352794.1

24. Ethanesulfonate transport via ABC system (ETHSabc)
   ATP [cytosol] + H2O [cytosol] + Ethanesulfonate [extracellular space] -> ADP [cytosol] + H+ [cytosol] + Phosphate [cytosol] + Ethanesulfonate [cytosol]
   Genes: WP_043356048.1 and WP_043356049.1 and WP_043356053.1

25. Iron (II) transport via ABC system (FE2abc)
   ATP [cytosol] + H2O [cytosol] + Fe2+ [extracellular space] -> ADP [cytosol] + Fe2+ [cytosol] + H+ [cytosol] + Phosphate [cytosol]
   Genes: WP_043349742.1 or WP_043349972.1

26. D-fructose transport via PEP:Pyr PTS (FRUpts)
   Phosphoenolpyruvate [cytosol] + D-Fructose [extracellular space] -> D-Fructose 1-phosphate [cytosol] + Pyruvate [cytosol]
   Genes: ptsN [WP_006159436_1] or (ptsN [WP_006159436_1] and F7R26_RS02005 [WP_035861002_1] and ptsP [WP_043343319_1])

27. Fumarate reversible transport via symport (FUMt2r)
   Fumarate [extracellular space] + H+ [extracellular space] <-> Fumarate [cytosol] + H+ [cytosol]
   Genes: WP_043354197.1

28. Galactarate transport in via proton symport (GALCTRt2)
   H+ [extracellular space] + D Galactarate [extracellular space] -> H+ [cytosol] + D Galactarate [cytosol]
   Genes: WP_043355088.1

29. D galactose transport in via proton symport (GALt2)
   D-Galactose [extracellular space] + H+ [extracellular space] -> D-Galactose [cytosol] + H+ [cytosol]
   Genes: WP_043349176.1 or WP_052494802.1 or WP_052494969.1

30. D-galacturonate transport via proton symport, reversible (GALURt2r)
   D-Galacturonate [extracellular space] + H+ [extracellular space] <-> D-Galacturonate [cytosol] + H+ [cytosol]
   Genes: WP_043342717.1 or WP_043346722.1 or WP_043346748.1

31. D-glucose transport via ABC system (GLCabc), EC 3.6.3.17
   ATP [cytosol] + H2O [cytosol] + D-Glucose [extracellular space] -> ADP [cytosol] + D-Glucose [cytosol] + H+ [cytosol] + Phosphate [cytosol]
   Genes: F7R26_RS18500 [WP_043350082_1] and WP_043350084.1 and WP_082054936.1

32. D-glucuronate transport via proton symport, reversible (GLCURt2r)
   D-Glucuronate [extracellular space] + H+ [extracellular space] <-> D-Glucuronate [cytosol] + H+ [cytosol]
   Genes: WP_043342717.1 or WP_043346722.1 or WP_043346748.1

33. L-glutamine transport via ABC system (GLNabc), EC 3.6.3.21
   ATP [cytosol] + H2O [cytosol] + L-Glutamine [extracellular space] -> ADP [cytosol] + L-Glutamine [cytosol] + H+ [cytosol] + Phosphate [cytosol]
   Genes: (WP_043345394.1 and WP_043355835.1 and WP_043355837.1) or (WP_043345391.1 and WP_043346052.1 and WP_043356563.1 and WP_082055171.1)

34. L-glutamate transport via ABC system (GLUabc), EC 3.6.3.21
   ATP [cytosol] + H2O [cytosol] + L-Glutamate [extracellular space] -> ADP [cytosol] + L-Glutamate [cytosol] + H+ [cytosol] + Phosphate [cytosol]
   Genes: (WP_043355835.1 and WP_043356563.1) or (WP_043343641.1 and WP_043343644.1 and WP_043343646.1 and WP_043343647.1)

35. L glutamate transport via proton symport  reversible (GLUt2r)
   L-Glutamate [extracellular space] + H+ [extracellular space] <-> L-Glutamate [cytosol] + H+ [cytosol]
   Genes: WP_043344302.1 or WP_043354239.1 or WP_043354260.1

36. Glucan transport via ATP transporter (GLUCAN2abc)
   ATP [cytosol] + H2O [cytosol] + Beta-1,3/1,4-glucan (Barley, n=6, Glc beta1->3,4 Glc) [extracellular space] -> ADP [cytosol] + H+ [cytosol] + Phosphate [cytosol] + Beta-1,3/1,4-glucan (Barley, n=6, Glc beta1->3,4 Glc) [cytosol]

37. Glucan transport via ATP transporter (GLUCANabc)
   ATP [cytosol] + H2O [cytosol] + Beta-1,3/1,4-glucan (Barley, n=4, Glc beta1->3,4 Glc) [extracellular space] -> ADP [cytosol] + H+ [cytosol] + Phosphate [cytosol] + Beta-1,3/1,4-glucan (Barley, n=4, Glc beta1->3,4 Glc) [cytosol]

38. Na+/glutamate symport (GLUt4)
   L-Glutamate [extracellular space] + Sodium [extracellular space] -> L-Glutamate [cytosol] + Sodium [cytosol]
   Genes: WP_043344302.1 or WP_043354239.1

39. Glycine betaine transport via proton symport, reversible (GLYBt2r)
   Glycine betaine [extracellular space] + H+ [extracellular space] <-> Glycine betaine [cytosol] + H+ [cytosol]

40. Sn-Glycerol 3-phosphate transport via ABC system (GLYC3Pabc), EC 3.6.3.20
   ATP [cytosol] + H2O [cytosol] + Glycerol 3-phosphate [extracellular space] -> ADP [cytosol] + Glycerol 3-phosphate [cytosol] + H+ [cytosol] + Phosphate [cytosol]
   Genes: WP_043347366.1 and WP_043347369.1 and ugpA [WP_043347372_1] and WP_043347376.1

41. Hexadecanoate transport via proton symport (HDCAt2pp)
   H+ [periplasm] + Hexadecanoate (n-C16:0) [periplasm] -> H+ [cytosol] + Hexadecanoate (n-C16:0) [cytosol]
   Genes: WP_043356232.1

42. Hexanesulfonate transport via ABC system (HEXSabc)
   ATP [cytosol] + H2O [cytosol] + Hexanesulfonate [extracellular space] -> ADP [cytosol] + H+ [cytosol] + Phosphate [cytosol] + Hexanesulfonate [cytosol]
   Genes: WP_043356048.1 and WP_043356049.1 and WP_043356053.1

43. L-histidine transport via ABC system (HISabc), EC 3.6.3.21
   ATP [cytosol] + H2O [cytosol] + L-Histidine [extracellular space] -> ADP [cytosol] + H+ [cytosol] + L-Histidine [cytosol] + Phosphate [cytosol]
   Genes: WP_043355246.1 and WP_043355248.1 and WP_043355249.1 and WP_082055151.1

44. L histidine reversible transport via proton symport (HISt2r)
   H+ [extracellular space] + L-Histidine [extracellular space] <-> H+ [cytosol] + L-Histidine [cytosol]
   Genes: WP_043356311.1 or WP_052494457.1

45. Ydroxyphenylacetate transport in via proton symporter (HPACt2r)
   H+ [extracellular space] + 4-Hydroxyphenylacetate [extracellular space] <-> H+ [cytosol] + 4-Hydroxyphenylacetate [cytosol]
   Genes: WP_043352139.1

46. L-isoleucine transport via ABC system (ILEabc)
   ATP [cytosol] + H2O [cytosol] + L-Isoleucine [extracellular space] -> ADP [cytosol] + H+ [cytosol] + L-Isoleucine [cytosol] + Phosphate [cytosol]
   Genes: F7R26_RS14090 [WP_043348012_1] and WP_043348014.1 and WP_043348016.1 and WP_043348021.1 and WP_043348023.1

47. Isethionate transport via ABC system (ISTNTabc)
   ATP [cytosol] + H2O [cytosol] + Isethionate [extracellular space] -> ADP [cytosol] + H+ [cytosol] + Phosphate [cytosol] + Isethionate [cytosol]
   Genes: WP_043356048.1 and WP_043356049.1 and WP_043356053.1

48. Potassium ABC transporter (Kabc), EC 3.6.3.12
   ATP [cytosol] + H2O [cytosol] + Potassium [extracellular space] -> ADP [cytosol] + H+ [cytosol] + Potassium [cytosol] + Phosphate [cytosol]
   Genes: WP_043342756.1 and WP_043342758.1 and WP_043342761.1

49. Potassium transport via uniport (facilitated diffusion) (Kt1)
   Potassium [extracellular space] -> Potassium [cytosol]
   Genes: WP_043349424.1

50. L-leucine transport via ABC system (LEUabc)
   ATP [cytosol] + H2O [cytosol] + L-Leucine [extracellular space] -> ADP [cytosol] + H+ [cytosol] + L-Leucine [cytosol] + Phosphate [cytosol]
   Genes: F7R26_RS14090 [WP_043348012_1] and WP_043348014.1 and WP_043348016.1 and WP_043348021.1 and WP_043348023.1

51. Laminoribiose transport via ABC-transporter (LMN2abc)
   ATP [cytosol] + H2O [cytosol] + Laminaribiose [extracellular space] -> ADP [cytosol] + H+ [cytosol] + Phosphate [cytosol] + Laminaribiose [cytosol]

52. L lysine transport out via proton antiport reversible (LYSt3r)
   L-Lysine [cytosol] + H+ [extracellular space] -> H+ [cytosol] + L-Lysine [extracellular space]
   Genes: WP_043346012.1

53. L malate reversible transport via proton symport (MALt2r)
   H+ [extracellular space] + L-Malate [extracellular space] <-> H+ [cytosol] + L-Malate [cytosol]
   Genes: WP_043354197.1 or WP_043355215.1

54. Na+/malate symporter (MALt5)
   L-Malate [extracellular space] + Sodium [extracellular space] -> L-Malate [periplasm] + Sodium [periplasm]
   Genes: WP_082054973.1

55. MALTHPabc
   ATP [cytosol] + H2O [cytosol] + Maltoheptaose [extracellular space] -> ADP [cytosol] + H+ [cytosol] + Maltoheptaose [cytosol] + Phosphate [cytosol]
   Genes: F7R26_RS18500 [WP_043350082_1] and WP_043350084.1 and WP_082054936.1

56. Mannotetraose transport via ABC transporter (MANTTRabc)
   ATP [cytosol] + H2O [cytosol] + Mannotetraose [extracellular space] -> ADP [cytosol] + H+ [cytosol] + Phosphate [cytosol] + Mannotetraose [cytosol]

57. L-methionine transport via ABC system (METabc)
   ATP [cytosol] + H2O [cytosol] + L-Methionine [extracellular space] -> ADP [cytosol] + H+ [cytosol] + L-Methionine [cytosol] + Phosphate [cytosol]
   Genes: WP_043344503.1 and F7R26_RS04740 [WP_043344505_1] and F7R26_RS04745 [WP_043344507_1]

58. Magnesium transport in/out via permease (no H+) (MGt5)
   Magnesium [extracellular space] -> Magnesium [cytosol]
   Genes: WP_043342749.1 or WP_043344181.1 or WP_043350329.1 or WP_043358221.1

59. Manganese transport in via proton symport (MNt2)
   H+ [extracellular space] + Mn2+ [extracellular space] -> H+ [cytosol] + Mn2+ [cytosol]
   Genes: WP_043349184.1

60. Molybdate transport via ABC system (MOBDabc), EC 3.6.3.29
   ATP [cytosol] + H2O [cytosol] + Molybdate [extracellular space] -> ADP [cytosol] + H+ [cytosol] + Molybdate [cytosol] + Phosphate [cytosol]
   Genes: WP_043344228.1 and WP_043344233.1 and WP_043351326.1 and WP_052494747.1

61. Methanesulfonate transport via ABC system (MSO3abc)
   ATP [cytosol] + H2O [cytosol] + Methanesulfonate [extracellular space] -> ADP [cytosol] + H+ [cytosol] + Methanesulfonate [cytosol] + Phosphate [cytosol]
   Genes: WP_043356048.1 and WP_043356049.1 and WP_043356053.1

62. Nickel transport via ABC system (NIabc), EC 3.6.3.24
   ATP [cytosol] + H2O [cytosol] + Nickel [extracellular space] -> ADP [cytosol] + H+ [cytosol] + Nickel [cytosol] + Phosphate [cytosol]
   Genes: WP_043358308.1

63. Nitrite transport out via proton antiport (NO2t3)
   Nitrite [cytosol] + H+ [extracellular space] -> H+ [cytosol] + Nitrite [extracellular space]
   Genes: WP_082054889.1

64. O-antigen unit (O5) translocase (OAO5t3pp)
   H+ [periplasm] + Undecaprenyl diphosphate galactose-rhamnose-mannose-abequose-acetyl [cytosol] -> H+ [cytosol] + Undecaprenyl diphosphate galactose-rhamnose-mannose-abequose-acetyl [periplasm]

65. O-antigen unit (O5) translocase (OAO5t3ex)
   Undecaprenyl diphosphate galactose-rhamnose-mannose-abequose-acetyl [periplasm] -> Undecaprenyl diphosphate galactose-rhamnose-mannose-abequose-acetyl [extracellular space]

66. Octadecanoate transport via proton symport (OCDCAt2pp)
   H+ [periplasm] + Octadecanoate (n-C18:0) [periplasm] -> H+ [cytosol] + Octadecanoate (n-C18:0) [cytosol]
   Genes: WP_043350250.1

67. Octadecenoate transport via proton symport (OCDCEAt2pp)
   H+ [periplasm] + Octadecenoate (n-C18:1) [periplasm] -> H+ [cytosol] + Octadecenoate (n-C18:1) [cytosol]
   Genes: WP_043350250.1

68. L phenylalanine reversible transport via proton symport (PHEt2r)
   H+ [extracellular space] + L-Phenylalanine [extracellular space] <-> H+ [cytosol] + L-Phenylalanine [cytosol]
   Genes: WP_043356311.1 or WP_052494457.1

69. Phosphate transport via ABC system (PIabc), EC 3.6.3.27
   ATP [cytosol] + H2O [cytosol] + Phosphate [extracellular space] -> ADP [cytosol] + H+ [cytosol] + 2 Phosphate [cytosol]
   Genes: pstB [WP_043347586_1] and WP_043347590.1 and pstC [WP_043347594_1] and WP_043347597.1

70. Phosphate transport in/out via three Na+ symporter (PIt7)
   3 Sodium [extracellular space] + Phosphate [extracellular space] -> 3 Sodium [cytosol] + Phosphate [cytosol]
   Genes: WP_043343458.1

71. L serine reversible transport via proton symport (SERt2r)
   H+ [extracellular space] + L-Serine [extracellular space] <-> H+ [cytosol] + L-Serine [cytosol]
   Genes: WP_043354858.1

72. SKMt2
   H+ [extracellular space] + Shikimate [extracellular space] <-> H+ [cytosol] + Shikimate [cytosol]
   Genes: WP_043343594.1

73. Sulfate transport in via proton symport (SO4t2)
   H+ [extracellular space] + Sulfate [extracellular space] -> H+ [cytosol] + Sulfate [cytosol]
   Genes: F7R26_RS04970 [WP_043344566_1] or WP_082054916.1

74. Sulfur diffusion (St)
   Sulfur [extracellular space] <-> Sulfur [cytosol]
   Genes: none (spontaneous)

75. Sulfoacetate transport via ABC system (SULAabc)
   ATP [cytosol] + H2O [cytosol] + Sulfoacetate [extracellular space] -> ADP [cytosol] + H+ [cytosol] + Phosphate [cytosol] + Sulfoacetate [cytosol]
   Genes: WP_043356048.1 and WP_043356049.1 and WP_043356053.1

76. Sulfate transport via ABC system (SULabc), EC 3.6.3.25
   ATP [cytosol] + H2O [cytosol] + Sulfate [extracellular space] -> ADP [cytosol] + H+ [cytosol] + Phosphate [cytosol] + Sulfate [cytosol]
   Genes: WP_043352047.1 or (WP_043344228.1 and WP_043344233.1 and WP_043351326.1 and WP_052494747.1)

77. Tartrate/succinate antiporter (TARTRt7)
   Succinate [cytosol] + L-tartrate [extracellular space] <-> L-tartrate [cytosol] + Succinate [extracellular space]
   Genes: WP_043342993.1 or WP_082055204.1

78. Taurine transport via ABC system (TAURabc), EC 3.6.3.36
   ATP [cytosol] + H2O [cytosol] + Taurine [extracellular space] -> ADP [cytosol] + H+ [cytosol] + Phosphate [cytosol] + Taurine [cytosol]
   Genes: WP_043356048.1 and WP_043356049.1 and WP_043356053.1

79. Trehalose  transport via ABC system (TREabc)
   ATP [cytosol] + H2O [cytosol] + Trehalose [extracellular space] -> ADP [cytosol] + H+ [cytosol] + Phosphate [cytosol] + Trehalose [cytosol]
   Genes: F7R26_RS18500 [WP_043350082_1] and WP_043350084.1 and WP_082054936.1

80. L tryptophan reversible transport via proton symport (TRPt2r)
   H+ [extracellular space] + L-Tryptophan [extracellular space] <-> H+ [cytosol] + L-Tryptophan [cytosol]
   Genes: WP_043356311.1

81. Thiosulfate transport via ABC system (TSULabc), EC 3.6.3.25
   ATP [cytosol] + H2O [cytosol] + Thiosulfate [extracellular space] -> ADP [cytosol] + H+ [cytosol] + Phosphate [cytosol] + Thiosulfate [cytosol]
   Genes: WP_043352047.1 or (WP_043344228.1 and WP_043344233.1 and WP_043351326.1 and WP_052494747.1)

82. L tyrosine reversible transport via proton symport (TYRt2r)
   H+ [extracellular space] + L-Tyrosine [extracellular space] <-> H+ [cytosol] + L-Tyrosine [cytosol]
   Genes: WP_043356311.1 or WP_052494457.1

83. Uracil transport in via proton symport (URAt2)
   H+ [extracellular space] + Uracil [extracellular space] -> H+ [cytosol] + Uracil [cytosol]
   Genes: WP_043344496.1

84. Urate permease (URATEt_1)
   H+ [extracellular space] + Urate [extracellular space] <-> H+ [cytosol] + Urate [cytosol]
   Genes: WP_052494434.1

85. L-valine transport via ABC system (VALabc)
   ATP [cytosol] + H2O [cytosol] + L-Valine [extracellular space] -> ADP [cytosol] + H+ [cytosol] + Phosphate [cytosol] + L-Valine [cytosol]
   Genes: F7R26_RS14090 [WP_043348012_1] and WP_043348014.1 and WP_043348016.1 and WP_043348021.1 and WP_043348023.1

86. Xanthine transport in via proton symport (XANt2)
   H+ [extracellular space] + Xanthine [extracellular space] -> H+ [cytosol] + Xanthine [cytosol]
   Genes: F7R26_RS05440 [WP_043344656_1]

87. Zinc transport out via antiport (ZN2t4)
   Zinc [cytosol] + H+ [extracellular space] + Potassium [extracellular space] -> H+ [cytosol] + Potassium [cytosol] + Zinc [extracellular space]
   Genes: WP_043352901.1

Genes: WP_052494457.1, F7R26_RS14090, WP_043348014.1, WP_043348016.1, WP_043348021.1, WP_043348023.1, WP_052494802.1, WP_043343641.1, WP_043343644.1, WP_043343646.1, WP_043343647.1, WP_043354260.1, WP_043356387.1, WP_043356048.1, WP_043356049.1, WP_043356053.1, WP_043354645.1, WP_043346088.1, WP_043352901.1, WP_043355215.1, WP_043342749.1, WP_043355165.1, WP_052494634.1, WP_052494615.1, WP_043350850.1, WP_043356893.1, WP_043354858.1, WP_043347554.1, WP_043355446.1, WP_043356849.1, WP_043356854.1, WP_043352794.1, WP_043349742.1, WP_043349972.1, ptsN, F7R26_RS02005, ptsP, WP_043354197.1, WP_043355088.1, WP_043349176.1, WP_052494969.1, WP_043342717.1, WP_043346722.1, WP_043346748.1, F7R26_RS18500, WP_043350084.1, WP_082054936.1, WP_043345394.1, WP_043355835.1, WP_043355837.1, WP_043345391.1, WP_043346052.1, WP_043356563.1, WP_082055171.1, WP_043344302.1, WP_043354239.1, WP_043347366.1, WP_043347369.1, ugpA, WP_043347376.1, WP_043356232.1, WP_043355246.1, WP_043355248.1, WP_043355249.1, WP_082055151.1, WP_043356311.1, WP_043352139.1, WP_043342756.1, WP_043342758.1, WP_043342761.1, WP_043349424.1, WP_043346012.1, WP_082054973.1, WP_043344503.1, F7R26_RS04740, F7R26_RS04745, WP_043344181.1, WP_043350329.1, WP_043358221.1, WP_043349184.1, WP_043344228.1, WP_043344233.1, WP_043351326.1, WP_052494747.1, WP_043358308.1, WP_082054889.1, WP_043350250.1, pstB, WP_043347590.1, pstC, WP_043347597.1, WP_043343458.1, WP_043343594.1, F7R26_RS04970, WP_082054916.1, WP_043352047.1, WP_043342993.1, WP_082055204.1, WP_043344496.1, WP_052494434.1, F7R26_RS05440